One subsystem of Path2Models BMID000000142733, a genome-scale metabolic model of Thielavia heterothallica (strain ATCC 42464 / BCRC 31852 / DSM 1799): 18 reactions and 21 genes.
The model assigns no subsystems; reactions are grouped by the KEGG pathway of their KEGG reaction, so a group may be only a fragment of its pathway. Arrows are two-way because the pipeline did not curate directions.

1. D-fructose-1,6-bisphosphate D-glyceraldehyde-3-phosphate-lyase (glycerone-phosphate-forming), EC 4.1.2.13
   D-fructofuranose 1,6-bisphosphate(4-) ⇌ D-glyceraldehyde 3-phosphate + glycerone phosphate  (intracellular)
   Genes: MYCTH_2298452 or MYCTH_2300033
   KEGG R01068, R01070

2. D-glyceraldehyde-3-phosphate:NAD+ oxidoreductase (phosphorylating), EC 1.2.1.12, 1.2.1.13, 1.2.1.59
   H(+) + NADH(2-) + 3-phosphonato-D-glyceroyl phosphate(4-) ⇌ D-glyceraldehyde 3-phosphate + NAD(+) + phosphate  (intracellular)
   Genes: MYCTH_2311855
   KEGG R01061

3. D-glyceraldehyde-3-phosphate aldose-ketose-isomerase, EC 5.3.1.1
   glycerone phosphate ⇌ D-glyceraldehyde 3-phosphate  (intracellular)
   Genes: MYCTH_2304931 or MYCTH_39694
   KEGG R01015

4. Sedoheptulose-7-phosphate:D-glyceraldehyde-3-phosphate glycolaldehyde transferase, EC 2.2.1.1
   sedoheptulose 7-phosphate(2-) + D-glyceraldehyde 3-phosphate ⇌ D-xylulose 5-phosphate(2-) + D-ribose 5-phosphate  (intracellular)
   Genes: MYCTH_2300643
   KEGG R01641

5. D-ribose-5-phosphate aldose-ketose-isomerase, EC 5.3.1.20, 5.3.1.6
   D-ribulose 5-phosphate(2-) ⇌ D-ribose 5-phosphate  (intracellular)
   Genes: MYCTH_2299676 or MYCTH_89872
   KEGG R01056

6. D-Ribulose-5-phosphate 3-epimerase, EC 5.1.3.1
   D-xylulose 5-phosphate(2-) ⇌ D-ribulose 5-phosphate(2-)  (intracellular)
   Genes: MYCTH_2296974
   KEGG R01529

7. D-Fructose 6-phosphate:D-glyceraldehyde-3-phosphate glycolaldehyde transferase, EC 2.2.1.1
   D-xylulose 5-phosphate(2-) + D-erythrose 4-phosphate(2-) ⇌ D-glyceraldehyde 3-phosphate + beta-D-fructofuranose 6-phosphate(2-)  (intracellular)
   Genes: MYCTH_2300643
   KEGG R01067, R01830

8. D-glyceraldehyde-3-phosphate:NADP+ oxidoreductase (phosphorylating), EC 1.2.1.13, 1.2.1.59
   H(+) + 3-phosphonato-D-glyceroyl phosphate(4-) + NADPH ⇌ NADP(+) + D-glyceraldehyde 3-phosphate + phosphate  (intracellular)
   Genes: MYCTH_2311855
   KEGG R01063

9. (S)-Malate:NADP+ oxidoreductase(oxaloacetate-decarboxylating), EC 1.1.1.38, 1.1.1.39, 1.1.1.40, 4.1.1.3
   CO(2) + pyruvate + NADPH ⇌ NADP(+) + (S)-malate  (intracellular)
   Genes: MYCTH_2302433
   KEGG R00216

10. (S)-malate:NAD+ oxidoreductase, EC 1.1.1.299, 1.1.1.37, 1.1.1.38
   H(+) + NADH(2-) + oxaloacetate ⇌ NAD(+) + (S)-malate  (intracellular)
   Genes: MYCTH_2305575 or MYCTH_2315052
   KEGG R00342

11. (S)-malate:NAD+ oxidoreductase (decarboxylating), EC 1.1.1.38, 1.1.1.39, 1.1.1.40, 4.1.1.3
   NAD(+) + (S)-malate ⇌ NADH(2-) + CO(2) + pyruvate  (intracellular)
   Genes: MYCTH_2307908 or MYCTH_2302433
   KEGG R00214

12. ATP:oxaloacetate carboxy-lyase (transphosphorylating;phosphoenolpyruvate-forming), EC 4.1.1.49
   CO(2) + ADP + phosphoenolpyruvate ⇌ ATP + oxaloacetate  (intracellular)
   Genes: MYCTH_2315623
   KEGG R00341

13. L-Aspartate:2-oxoglutarate aminotransferase, EC 2.6.1.1
   oxaloacetate + L-glutamate ⇌ 2-oxoglutarate + L-aspartate(1-)  (intracellular)
   Genes: MYCTH_2313219 or MYCTH_2314321 or MYCTH_2306437
   KEGG R00355

14. L-Alanine:2-oxoglutarate aminotransferase, EC 2.6.1.2
   pyruvate + L-glutamate ⇌ 2-oxoglutarate + L-alanine zwitterion  (intracellular)
   Genes: MYCTH_2306437 or MYCTH_2311910 or MYCTH_2313219 or MYCTH_2314321
   KEGG R00258

15. phosphate:oxaloacetate carboxy-lyase (adding phosphate;phosphoenolpyruvate-forming), EC 4.1.1.31
   H(+) + oxaloacetate + phosphate ⇌ CO(2) + H2O + phosphoenolpyruvate  (intracellular)
   Genes: MYCTH_2315623
   KEGG R00345

16. D-Fructose-1,6-bisphosphate 1-phosphohydrolase, EC 3.1.3.11
   H2O + D-fructofuranose 1,6-bisphosphate(4-) ⇌ beta-D-fructofuranose 6-phosphate(2-) + phosphate  (intracellular)
   Genes: MYCTH_2306943 or MYCTH_2297503
   KEGG R00762, R04780

17. Sedoheptulose 1,7-bisphosphate D-glyceraldehyde-3-phosphate-lyase, EC 4.1.2.-, 4.1.2.13
   D-erythrose 4-phosphate(2-) + glycerone phosphate ⇌ sedoheptulose 1,7-bisphosphate(4-)  (intracellular)
   Genes: MYCTH_2298452 or MYCTH_2300033
   KEGG R01829

18. ATP:3-phospho-D-glycerate 1-phosphotransferase, EC 2.7.2.3
   3-phosphonato-D-glyceroyl phosphate(4-) + ADP ⇌ 3-phospho-D-glycerate + ATP  (intracellular)
   Genes: MYCTH_2316240
   KEGG R01512

Genes: MYCTH_2298452, MYCTH_2300033, MYCTH_2311855, MYCTH_2304931, MYCTH_39694, MYCTH_2306943, MYCTH_2297503, MYCTH_2316240, MYCTH_2315623, MYCTH_2305575, MYCTH_2315052, MYCTH_2300643, MYCTH_2299676, MYCTH_89872, MYCTH_2296974, MYCTH_2313219, MYCTH_2314321, MYCTH_2306437, MYCTH_2311910, MYCTH_2307908, MYCTH_2302433

Subsystem: Carbon fixation in photosynthetic organisms